Organism: Muntiacus muntjak. Proteins placed by automatic annotation (unreviewed entries).

Sub-pathway: CTP from UDP
Step 2 of 2: CTP synthase (glutamine hydrolyzing) (EC 6.3.4.2). Genes: FD754_022507 (A0A5N3VB50), FD754_006712 (A0A5N3WQM3)
  UTP + L-glutamine + ATP + H2O = CTP + L-glutamate + ADP + phosphate + 2 H(+) [RHEA:26426]

Pathway: CTP biosynthesis via de novo pathway (pyrimidine metabolism) in Muntiacus muntjak.
